Nucleotide interconversion in Murimonas intestini DSM 26524
Subsystem of AGORA2 Murimonas intestini DSM 26524, a genome-scale metabolic model of Murimonas intestini DSM 26524, version 2.01. It holds 47 reactions and 32 genes.
Reactions are grouped by the subsystem they have in other AGORA2 strains.

1. Adenylate Kinase, EC 2.7.4.3
   AMP + ATP ⇌ 2 ADP  (cytoplasm)
   Genes: C7383_RS05750

2. ADPribose Diphosphatase, EC 3.6.1.13
   ADPribose + H2O → AMP + 2 H+ + alpha-D-Ribose 5-phosphate  (cytoplasm)
   Genes: C7383_RS24355 or C7383_RS21575

3. Adenylosuccinate Synthase, EC 6.3.4.4
   L-aspartate + GTP + IMP → N6-(1,2-Dicarboxyethyl)-AMP + GDP + 2 H+ + phosphate  (cytoplasm)
   Genes: C7383_RS04500

4. 3, 5-Bisphosphate Nucleotidase, EC 3.1.3.7, 3.1.3.97
   H2O + adenosine 3,5-bismonophosphate(4-) → AMP + phosphate  (cytoplasm)

5. ATPcytidine 5-Phosphotransferase, EC 2.7.1.213, 2.7.1.48
   ATP + Cytidine → ADP + CMP + H+  (cytoplasm)
   Genes: C7383_RS00430

6. cytidine kinase (GTP), EC 2.7.1.213, 2.7.1.48
   Cytidine + GTP → CMP + GDP + H+  (cytoplasm)
   Genes: C7383_RS00430

7. ITPcytidine 5-phosphotransferase, EC 2.7.4.14
   Cytidine + ITP(3-) → CMP + H+ + IDP(3-)  (cytoplasm)
   Genes: C7383_RS04360 or C7383_RS00680 or C7383_RS15090 or C7383_RS05900 or C7383_RS02315

8. Cytidylate Kinase (CMP), EC 2.7.4.14, 2.7.4.25
   ATP + CMP ⇌ ADP + CDP  (cytoplasm)
   Genes: C7383_RS04360 or C7383_RS02315 or C7383_RS05900 or C7383_RS15090 or C7383_RS00680

9. Ribonucleoside-Diphosphate Reductase (CDP), EC 1.17.4.1
   CDP + Reduced thioredoxin → dCDP + H2O + Oxidized thioredoxin  (cytoplasm)
   Genes: C7383_RS08360 or C7383_RS08355

10. Cytidylate Kinase (dCMP), EC 2.7.4.13, 2.7.4.14, 2.7.4.25
   ATP + dCMP ⇌ ADP + dCDP  (cytoplasm)
   Genes: C7383_RS15090 or C7383_RS05900 or C7383_RS00680 or C7383_RS02315 or C7383_RS04360

11. Deoxyguanylate Kinase (dGMP:ATP), EC 2.7.4.12, 2.7.4.13, 2.7.4.8
   ATP + dGMP ⇌ ADP + dGDP  (cytoplasm)
   Genes: C7383_RS18855 or C7383_RS01860

12. Deoxyuridine Phosphorylase, EC 2.4.2.1, 2.4.2.2, 2.4.2.3, 2.4.2.4
   Deoxyuridine + phosphate ⇌ 2-Deoxy-D-ribose 1-phosphate + uracil  (cytoplasm)
   Genes: C7383_RS12080 or C7383_RS04905

13. IMP Dehydrogenase, EC 1.1.1.205
   H2O + IMP + NAD+ → H+ + NADH + Xanthosine 5-phosphate  (cytoplasm)
   Genes: C7383_RS06730 or C7383_RS16520

14. GMP Synthase, EC 6.3.5.2
   ATP + L-glutamine + H2O + Xanthosine 5-phosphate → AMP + L-glutamate + GMP + 2 H+ + Diphosphate  (cytoplasm)
   Genes: C7383_RS21170 or C7383_RS07095 or C7383_RS21105

15. Guanylate Kinase (GMP:ATP), EC 2.7.4.8
   ATP + GMP ⇌ ADP + GDP  (cytoplasm)
   Genes: C7383_RS18855 or C7383_RS01860

16. guanylate kinase (GMPdATP), EC 2.7.4.8
   dATP + GMP ⇌ dADP + GDP  (cytoplasm)
   Genes: C7383_RS01860 or C7383_RS18855

17. ATP:AMP Phosphotransferase Ec:2.7.4.11
   ATP + dAMP(2-) ⇌ ADP + dADP  (cytoplasm)
   Genes: C7383_RS05750

18. 5-Nucleotidase (GMP), EC 3.1.3.5
   GMP + H2O → Guanosine + phosphate  (cytoplasm)
   Genes: C7383_RS17670 or C7383_RS02430

19. Guanosine ribohydrolase, EC 3.2.2.1
   Guanosine + H2O → Guanine + D-ribose  (cytoplasm)
   Genes: C7383_RS18665 or C7383_RS20370 or C7383_RS23930

20. 5-Nucleotidase (XMP), EC 3.1.3.5
   H2O + Xanthosine 5-phosphate → phosphate + xanthosine  (cytoplasm)
   Genes: C7383_RS17670 or C7383_RS02430

21. Purine-Nucleoside Phosphorylase (Xanthosine), EC 2.4.2.-, 2.4.2.1
   phosphate + xanthosine ⇌ alpha-D-Ribose 1-phosphate + Xanthine  (cytoplasm)
   Genes: C7383_RS12080 or C7383_RS04905

22. Purine-Nucleoside Phosphorylase (Adenosine), EC 2.4.2.1
   Adenosine + phosphate ⇌ Adenine + alpha-D-Ribose 1-phosphate  (cytoplasm)
   Genes: C7383_RS12080 or C7383_RS04905

23. adenine deaminase, EC 3.5.4.2
   Adenine + H2O + H+ → Hypoxanthine + Ammonium  (cytoplasm)
   Genes: C7383_RS13220

24. Xanthosine hydrolase, EC 3.2.2.8
   H2O + xanthosine → D-ribose + Xanthine  (cytoplasm)
   Genes: C7383_RS18665 or C7383_RS20370 or C7383_RS23930

25. Inosine hydrolase, EC 3.2.2.8
   H2O + Inosine → Hypoxanthine + D-ribose  (cytoplasm)
   Genes: C7383_RS20370 or C7383_RS18665 or C7383_RS23930

26. Nucleoside-Diphosphate Kinase (ATP:GDP), EC 2.7.4.6
   ATP + GDP ⇌ ADP + GTP  (cytoplasm)

27. Nucleoside-Diphosphate Kinase (ATP:UDP), EC 2.7.4.6
   ATP + UDP ⇌ ADP + UTP  (cytoplasm)

28. CTP Synthase (NH3), EC 6.3.4.2
   ATP + Ammonium + UTP → ADP + CTP + 2 H+ + phosphate  (cytoplasm)
   Genes: C7383_RS13015

29. dCTP deaminase, EC 3.5.4.13
   CTP + H2O + H+ → Ammonium + UTP  (cytoplasm)
   Genes: C7383_RS19870

30. UTPcytidine 5-phosphotransferase, EC 2.7.1.48
   Cytidine + UTP → CMP + H+ + UDP  (cytoplasm)
   Genes: C7383_RS00430

31. ribonucleoside-triphosphate reductase (UTP), EC 1.17.4.2
   Reduced thioredoxin + UTP → dUTP + H2O + Oxidized thioredoxin  (cytoplasm)
   Genes: C7383_RS13705

32. ribonucleoside-triphosphate reductase (CTP), EC 1.17.4.2
   CTP + Reduced thioredoxin → dCTP + H2O + Oxidized thioredoxin  (cytoplasm)
   Genes: C7383_RS13705

33. dCTP deaminase, EC 3.5.4.13
   dCTP + H2O + H+ → dUTP + Ammonium  (cytoplasm)
   Genes: C7383_RS19870

34. 5-Nucleotidase (dAMP), EC 3.1.3.5, 3.1.3.89
   dAMP(2-) + H2O → 2-deoxyadenosine + phosphate  (cytoplasm)
   Genes: C7383_RS17670 or C7383_RS02430

35. 5-Nucleotidase (AMP), EC 3.1.3.5
   AMP + H2O → Adenosine + phosphate  (cytoplasm)
   Genes: C7383_RS17670 or C7383_RS02430

36. 5-Nucleotidase (dGMP), EC 3.1.3.5, 3.1.3.89
   dGMP + H2O → Deoxyguanosine + phosphate  (cytoplasm)
   Genes: C7383_RS17670 or C7383_RS02430

37. Ribonucleoside-Diphosphate Reductase (ADP), EC 1.17.4.1
   ADP + Reduced thioredoxin → dADP + H2O + Oxidized thioredoxin  (cytoplasm)
   Genes: C7383_RS08360 or C7383_RS08355

38. Ribonucleoside-Diphosphate Reductase (GDP), EC 1.17.4.1
   GDP + Reduced thioredoxin → dGDP + H2O + Oxidized thioredoxin  (cytoplasm)
   Genes: C7383_RS08360 or C7383_RS08355

39. Ribonucleoside-Diphosphate Reductase (UDP), EC 1.17.4.1
   Reduced thioredoxin + UDP → dUDP + H2O + Oxidized thioredoxin  (cytoplasm)
   Genes: C7383_RS08360 or C7383_RS08355

40. ribonucleoside-triphosphate reductase (ATP), EC 1.17.4.2
   ATP + Reduced thioredoxin → dATP + H2O + Oxidized thioredoxin  (cytoplasm)
   Genes: C7383_RS13705

41. ribonucleoside-triphosphate reductase (GTP), EC 1.17.4.2
   GTP + Reduced thioredoxin → dGTP + H2O + Oxidized thioredoxin  (cytoplasm)
   Genes: C7383_RS13705

42. Nucleoside triphosphate tripolyhydrolase, EC 3.1.5.1
   dGTP + H2O → Deoxyguanosine + triphosphate(5-)  (cytoplasm)
   Genes: C7383_RS00405

43. adenylate kinase (Inorganic triphosphate), EC 2.7.4.3
   AMP + triphosphate(5-) ⇌ ADP + Diphosphate  (cytoplasm)
   Genes: C7383_RS05750

44. Thymidylate Synthase, EC 2.1.1.45
   dUMP + 5,10-Methylenetetrahydrofolate → 7,8-Dihydrofolate + dTMP  (cytoplasm)
   Genes: C7383_RS07405

45. DTMP Kinase, EC 2.7.4.12, 2.7.4.13, 2.7.4.9
   ATP + dTMP → ADP + dTDP  (cytoplasm)

46. Nucleoside-Diphosphate Kinase (ATP:dTDP), EC 2.7.4.6
   ATP + dTDP ⇌ ADP + dTTP  (cytoplasm)

47. UMP Kinase, EC 2.7.4.14, 2.7.4.22, 2.7.4.4
   ATP + UMP ⇌ ADP + UDP  (cytoplasm)

Genes: C7383_RS13220, C7383_RS05750, C7383_RS24355, C7383_RS21575, C7383_RS04500, C7383_RS13015, C7383_RS00430, C7383_RS04360, C7383_RS00680, C7383_RS15090, C7383_RS05900, C7383_RS02315, C7383_RS19870, C7383_RS18855, C7383_RS01860, C7383_RS12080, C7383_RS04905, C7383_RS21170, C7383_RS07095, C7383_RS21105, C7383_RS18665, C7383_RS20370, C7383_RS23930, C7383_RS06730, C7383_RS16520, C7383_RS17670, C7383_RS02430, C7383_RS00405, C7383_RS08360, C7383_RS08355, C7383_RS13705, C7383_RS07405